CTP biosynthesis via de novo pathway in Virgibacillus profundi

Class: Pyrimidine metabolism. Proteins placed by automatic annotation (unreviewed entries).

Sub-pathway: UDP from UMP (UMPK route)
Step 1 of 1: UMP kinase (EC 2.7.4.22). Genes: pyrH (CIL05_09135, A0A2A2IFW8)
  UMP + ATP = UDP + ADP [RHEA:24400]

Sub-pathway: CTP from UDP
Step 2 of 2: CTP synthase (glutamine hydrolyzing) (EC 6.3.4.2). Genes: pyrG (CIL05_01640, A0A2A2IJU5)
  UTP + L-glutamine + ATP + H2O = CTP + L-glutamate + ADP + phosphate + 2 H(+) [RHEA:26426]
  UTP + NH4(+) + ATP = CTP + ADP + phosphate + 2 H(+) [RHEA:16597]
  L-glutamine + H2O = L-glutamate + NH4(+) [RHEA:15889]
